Pathway: Ascorbate and aldarate metabolism - Azoarcus sp. DD4
KEGG pathway azr00053
Organism: Azoarcus sp. DD4 (Prokaryotes > Bacteria > Betaproteobacteria > Azoarcus)
The steps and any description are KEGG's general ones. This genome's genes are matched to them by orthology.
Class: Metabolism > Carbohydrate metabolism

## UDP-GlcA/GalA biosynthesis, UDP-Glc => UDP-GlcA => UDP-GalA (module M00999, complete in this genome)
1. UDP-glucose => UDP-glucuronate. UDP-glucose + H2O + 2 NAD+ <=> UDP-glucuronate + 2 NADH + 2 H+ (R00286, EC 1.1.1.22). Catalysed by UDPglucose 6-dehydrogenase: CJ010_06480, CJ010_14175.
2. UDP-glucuronate <=> UDP-D-galacturonate (R01385, EC 5.1.3.6). Catalysed by UDP-glucuronate 4-epimerase: CJ010_05175.

## Further reactions
- L-Gulonate <=> L-Gulono-1,4-lactone. L-Gulono-1,4-lactone + H2O <=> L-Gulonate (R02933, EC 3.1.1.17). Catalysed by gluconolactonase: CJ010_11280.
- D-Glucuronolactone <=> D-Glucarate. D-Glucuronolactone + NAD+ + 2 H2O <=> D-Glucarate + NADH + H+ (R02957, EC 1.2.1.3). Catalysed by aldehyde dehydrogenase (NAD+): CJ010_01395, CJ010_17830.
- 2,5-Dioxopentanoate <=> 2-Oxoglutarate. 2,5-Dioxopentanoate + NADP+ + H2O <=> 2-Oxoglutarate + NADPH + H+ (R00264, EC 1.2.1.3). Catalysed by aldehyde dehydrogenase (NAD+): CJ010_01395, CJ010_17830.

## Compounds on the reference map, across all species
Pyruvate; 2-Oxoglutarate; UDP-glucose; Ascorbate; GDP-mannose; myo-Inositol; UDP-glucuronate; D-Glucuronate; D-Arabinose; D-Xylulose 5-phosphate; L-Arabinose; D-Galacturonate; 2,5-Dioxopentanoate; L-Arabinonate; D-Tagaturonate; UDP-D-galacturonate; 3-Dehydro-L-gulonate; D-Arabinono-1,4-lactone; 5-Dehydro-4-deoxy-D-glucarate; 2-Dehydro-3-deoxy-L-arabinonate; L-Gulonate; D-Glucarate; D-Arabinonate; D-Galactarate; L-Gulono-1,4-lactone; Monodehydroascorbate; L-Ribulose 5-phosphate; L-Arabinono-1,4-lactone; L-Galactono-1,4-lactone; 2-Hydroxy-3-oxopropanoate; Threonate; L-Galactose; GDP-L-galactose; D-Glucuronolactone; beta-D-Glucuronoside; 3-Dehydro-L-threonate; L-xylo-Hexulonolactone; L-Xylulose 5-phosphate; 2-Dehydro-3-deoxy-D-xylonate; 2-Dehydro-3-deoxy-D-glucarate; 1-Phospho-alpha-D-galacturonate; (4R,5S)-4,5,6-Trihydroxy-2,3-dioxohexanoate; D-Glucuronate 1-phosphate; L-Xylonate; L-Lyxonate; Dehydroascorbate; Dehydro-D-arabinono-1,4-lactone; 3-Dehydro-L-gulonate 6-phosphate; L-Gulose; L-Gulose 1-phosphate; GDP-L-gulose; beta-L-Galactose 1-phosphate; L-Galactonate; L-Ascorbate 6-phosphate; D-Galactaro-1,5-lactone; D-Galactaro-1,4-lactone; L-Galactono-1,5-lactone

## Modules complete in this genome
- UDP-GlcA/GalA biosynthesis, UDP-Glc => UDP-GlcA => UDP-GalA (M00999)

## Related pathways
- Citrate cycle (TCA cycle); Pentose and glucuronate interconversions; Fructose and mannose metabolism; Amino sugar and nucleotide sugar metabolism; Glyoxylate and dicarboxylate metabolism
